A KEGG organism pathway
Organism: Actinacidiphila reveromycinica (Prokaryotes > Bacteria > Actinomycetota > Actinacidiphila)
Projected from a reference pathway through KEGG orthologs, so not all of it need apply to this organism.

Reactions
* Succinate + Quinone => Fumarate + Hydroquinone. Quinone + Succinate <=> Hydroquinone + Fumarate (R02164, EC 1.3.5.1). Catalysed by succinate dehydrogenase flavoprotein subunit: RVR_6387, RVR_6654, RVR_823; succinate dehydrogenase iron-sulfur subunit: RVR_6386, RVR_6652, RVR_822; succinate dehydrogenase cytochrome b subunit: RVR_6389, RVR_825; succinate dehydrogenase membrane anchor subunit: RVR_6388.
* Ubiquinone + NADH + H+ => Ubiquinol + NAD+. Ubiquinone + NADH + H+ + 4 H+ <=> Ubiquinol + NAD+ + 4 H+ (R11945, EC 7.1.1.2). Catalysed by NADH-quinone oxidoreductase subunit A: RVR_6026, RVR_6083; NADH-quinone oxidoreductase subunit B: RVR_6027; NADH-quinone oxidoreductase subunit E: RVR_6030; NADH-quinone oxidoreductase subunit F: RVR_6031; NADH-quinone oxidoreductase subunit G: RVR_6033.

Other genes on the map
* RVR_4938: cytochrome bd ubiquinol oxidase subunit I [K00425; EC 7.1.1.7]
* RVR_4937: cytochrome bd ubiquinol oxidase subunit II [K00426; EC 7.1.1.7]
* RVR_5675: polyphosphate kinase [K00937; EC 2.7.4.1]
* RVR_4038: inorganic pyrophosphatase [K01507; EC 3.6.1.1]
* RVR_7184: F-type H+-transporting ATPase subunit a [K02108]
* RVR_7187: F-type H+-transporting ATPase subunit b [K02109]
* RVR_7185: F-type H+-transporting ATPase subunit c [K02110]
* RVR_7190: F-type H+/Na+-transporting ATPase subunit alpha [K02111; EC 7.1.2.2, 7.2.2.1]
* RVR_7193: F-type H+/Na+-transporting ATPase subunit beta [K02112; EC 7.1.2.2, 7.2.2.1]
* RVR_7189: F-type H+-transporting ATPase subunit delta [K02113]
* RVR_7194: F-type H+-transporting ATPase subunit epsilon [K02114]
* RVR_7192: F-type H+-transporting ATPase subunit gamma [K02115]
* RVR_2027: heme o synthase [K02257; EC 2.5.1.141]
* RVR_2021: heme a synthase [K02259; EC 1.17.99.9]
* RVR_2319: cytochrome c oxidase subunit II [K02275; EC 7.1.1.9]
* RVR_2313: cytochrome c oxidase subunit III [K02276; EC 7.1.1.9]
* RVR_2312: quinol---cytochrome-c reductase cytochrome c subunit [K03889; EC 7.1.1.8]
* RVR_2310: quinol---cytochrome c reductase iron-sulfur subunit [K03890; EC 7.1.1.8]
* RVR_2308: quinol---cytochrome-c reductase cytochrome b subunit [K03891; EC 7.1.1.8]
* RVR_2317: cytochrome c oxidase subunit IV [K27109; EC 7.1.1.9]

This pathway is Oxidative phosphorylation - Actinacidiphila reveromycinica.
KEGG pathway arev00190
Class: Metabolism > Energy metabolism

Modules complete in this genome
* NADH:quinone oxidoreductase, prokaryotes (M00144)
* Succinate dehydrogenase, prokaryotes (M00149)
* Cytochrome bc1 complex respiratory unit (M00151)
* Cytochrome c oxidase, prokaryotes (M00155)
* F-type ATPase, prokaryotes and chloroplasts (M00157)
